fatty acid beta-oxidation V (unsaturated, odd number, di-isomerase-dependent)

Organism: Tarenaya hassleriana
Source: SpiderflowerCyc enzyme list, placed on PMN pathways by enzyme name (computationally predicted pathway/genome database)

Identifier: PWY-6837
Pathway class: Fatty Acid Degradation
Linked pathways: a (2E)-2-enoyl-CoA -> fatty acid β-oxidation (peroxisome); a (5Z)-alkan-5-enoyl-CoA -> fatty acid β-oxidation (peroxisome)
Evidence in the reference record: computational

Summary (from the reference record of this pathway):
This is an alternative degradation route of fatty acids with cis-double bonds on odd-number carbons, for example, oleate, that was proposed after the identification of a delta3,5-delta2,4-dienoyl-CoA isomerase from yeast [PMID 10455114]. The physiological role of the yeast DCI1 however remains unclear since yeast mutants with a deletion in DCI1 showed no deficiency in utilization of oleate [PMID 10455114]. Later, this pathway was thought to be present in Arabidopsis based on the identification of the Arabidopsis DCI1 [PMID 16040662, 17434787]. No genetics data are available for the Arabidopsis DCI1 thus its physiological role in fatty acid degradation is still unclear. In this pathway, unsaturated fatty acids with cis-double bonds on odd-number carbons (i.e. a double bond on the 9th position in the case of oleate) are converted to cis-5-enoyl-CoA after two rounds of core beta oxidation cycle. Instead of continuing for another round of core beta-oxidation cycle which would yield cis-3-enoyl-CoA to enter fatty acid β-oxidation III (unsaturated, odd number), cis-5-enoyl-CoA once being oxidized to trans-2,cis-5-dienoyl-CoA exits the core beta oxidation. It is converted to trans-3,cis-5-dienoyl-CoA by delta3,delta2-enoyl-CoA isomerase. Trans-3,cis-5-dienoyl-CoA is then converted by the di-isomerase delta3,5-delta2,4-dienoyl-CoA isomerase to trans-2,trans-4-dienoyl-CoA. The latter is further converted to trans-3-enoyl-CoA by 2,4-dienoyl-CoA reductase. Finally, trans-3-enoyl-CoA is converted to trans-2-enoyl-CoA to reenter core beta oxidation for complete degradation.

Reactions in order:
1. a (5Z)-alkan-5-enoyl-CoA + dioxygen => a (2E,5Z)-alka-2,5-dienoyl-CoA + hydrogen peroxide (EC 1.3.3.6; RXN-12518)
   enzyme: fatty-acyl coenzyme A oxidase, encoded by LOC104812770, LOC104814467, LOC104815504, LOC104806669
2. a (2E,5Z)-alka-2,5-dienoyl-CoA <=> a (3E,5Z)-alka-3,5-dienoyl-CoA (EC 5.3.3.8; RXN-12519)
   no enzyme is linked to this step in the database
3. a (3E,5Z)-alka-3,5-dienoyl-CoA => a (2E,4E)-2,4-dienoyl-CoA (EC 5.3.3.21; RXN-12520)
   enzyme: Delta3,5-Delta2,4-dienoyl-CoA isomerase, encoded by LOC104814199
4. a (2E,4E)-2,4-dienoyl-CoA + NADPH => a (3E)-3-enoyl-CoA + NADP+ (EC 1.3.1.34; RXN-12521)
   no enzyme is linked to this step in the database
5. a (3E)-3-enoyl-CoA <=> a (2E)-2-enoyl-CoA (EC 5.3.3.8; RXN-7836)
   enzyme: enoyl-CoA isomerase, encoded by LOC104818910, LOC104819142, LOC104823834, LOC104824564, LOC104824565, LOC104802693, LOC104803101, LOC104805679, LOC104805984, LOC104814713, LOC104808610

Genes (16): LOC104812770, LOC104814467, LOC104815504, LOC104806669, LOC104814199, LOC104818910, LOC104819142, LOC104823834, LOC104824564, LOC104824565, LOC104802693, LOC104803101, LOC104805679, LOC104805984, LOC104814713, LOC104808610
